Folate metabolism in Cryocola sp 340MFSha3 1
Subsystem of AGORA2 Cryocola sp 340MFSha3 1, a genome-scale metabolic model of Cryocola sp 340MFSha3 1, version 2.01. It holds 21 reactions and 26 genes.

1. 4-amino-4-deoxychorismate synthase (ADCS), EC 2.6.1.85
   chorismate + L-glutamine → 4-amino-4-deoxychorismate + L-glutamate  (cytosol)
   Genes: H284_RS0110295 or H284_RS0110295 or H284_RS0101035
   MetaNetX MNXR30623

2. 4-aminobenzoate synthase (ADCL), EC 4.1.3.38
   4-amino-4-deoxychorismate → 4-Aminobenzoate + H+ + Pyruvate  (cytosol)
   Genes: H284_RS0101040 or H284_RS0116805
   MetaNetX MNXR467

3. dihydropteroate synthase (DHPS), EC 2.5.1.15
   2-Amino-4-hydroxy-6-hydroxymethyl-7,8-dihydropteridine + 4-Aminobenzoate → Dihydropteroate + H2O  (cytosol)
   Genes: H284_RS0114475
   MetaNetX MNXR1587

4. dihydrofolate synthase (DHFS), EC 6.3.2.12
   ATP + Dihydropteroate + L-glutamate → ADP + 7,8-Dihydrofolate + H+ + phosphate  (cytosol)
   Genes: H284_RS0101480 and H284_RS0101480
   MetaNetX MNXR32670

5. dihydrofolate reductase (DHFOR2), EC 1.5.1.3
   7,8-Dihydrofolate + NADP+ ⇌ Folate + NADPH  (cytosol)
   Genes: H284_RS0107760 or H284_RS0100215 or H284_RS0118560 or H284_RS0110120 or H284_RS0116480 or H284_RS20055 or H284_RS0116795 or H284_RS0113980 or H284_RS0106990 or H284_RS0100520 or H284_RS0109230
   MetaNetX MNXR2269

6. Dihydrofolate Reductase (DHFR), EC 1.5.1.3
   7,8-Dihydrofolate + H+ + NADPH ⇌ NADP+ + 5,6,7,8-Tetrahydrofolate  (cytosol)
   Genes: H284_RS0116480 or H284_RS0110120 or H284_RS0107760 or H284_RS0118560 or H284_RS0100215 or H284_RS0106990 or H284_RS0109230 or H284_RS0100520 or H284_RS0116795 or H284_RS20055 or H284_RS0113980
   Rhea 15012; KEGG R00939; MetaNetX MNXR97401

7. TetrahydrofolateL-glutamate gamma-ligase (ADP-forming) (FPGS_tm), EC 6.3.2.17
   ATP + L-glutamate + 5,6,7,8-Tetrahydrofolate → ADP + H+ + phosphate + Tetrahydrofolyl-[Glu](2)  (cytosol)
   Genes: H284_RS0101480 and H284_RS0101480
   MetaNetX MNXR82872

8. dihydropteroate synthase (FOLD3), EC 2.5.1.15
   2-Amino-4-hydroxy-6-hydroxymethyl-7,8-dihydropteridine diphosphate + 4-Aminobenzoate → Dihydropteroate + Diphosphate  (cytosol)
   Genes: H284_RS0114475
   MetaNetX MNXR69004

9. Folylpolyglutamate Synthetase (10Fthf) (FPGS7), EC 6.3.2.17
   10-Formyltetrahydrofolate + ATP + 4 L-glutamate → 10-formyltetrahydrofolate-[Glu](5) + ADP + 3 H2O + H+ + phosphate  (cytosol)
   Genes: H284_RS0101480 and H284_RS0101480
   MetaNetX MNXR81305

10. alkaline phosphatase (Dihydroneopterin) (AKP1), EC 3.1.3.1
   7,8-dihydroneopterin 3-triphosphate(4-) + 3 H2O → Dihydroneopterin + 2 H+ + 3 phosphate  (cytosol)
   Genes: H284_RS20565 or H284_RS0113900
   MetaNetX MNXR603

11. dihydroneopterin aldolase (DHNPA), EC 4.1.2.25
   Dihydroneopterin → 2-Amino-4-hydroxy-6-hydroxymethyl-7,8-dihydropteridine + glycolaldehyde  (cytosol)
   Genes: H284_RS0114480
   MetaNetX MNXR1567

12. 2-amino-4-hydroxy-6-hydroxymethyldihydropteridine diphosphokinase (HPPK), EC 2.7.6.3
   2-Amino-4-hydroxy-6-hydroxymethyl-7,8-dihydropteridine + ATP → 2-Amino-4-hydroxy-6-hydroxymethyl-7,8-dihydropteridine diphosphate + AMP + H+  (cytosol)
   Genes: H284_RS0114485
   MetaNetX MNXR55638

13. 5-Formethyltetrahydrofolate Cyclo-Ligase (FTHFCL), EC 6.3.3.2
   5-formyltetrahydrofolate(2-) + ATP → ADP + 5,10-Methenyltetrahydrofolate + phosphate  (cytosol)
   Genes: H284_RS0116630
   Rhea 10491; KEGG R02301; MetaNetX MNXR99668

14. Methenyltetrahydrofolate Cyclohydrolase (MTHFC), EC 3.5.4.9
   H2O + 5,10-Methenyltetrahydrofolate ⇌ 10-Formyltetrahydrofolate + H+  (cytosol)
   Genes: H284_RS0115875 and H284_RS0115875
   Rhea 23703; KEGG R01655; MetaNetX MNXR101748

15. formyltetrahydrofolate deformylase (FTHFD), EC 3.5.1.10
   10-Formyltetrahydrofolate + H2O → Formate + H+ + 5,6,7,8-Tetrahydrofolate  (cytosol)
   Genes: H284_RS0115785
   MetaNetX MNXR2317

16. Methylenetetrahydrofolate Dehydrogenase (NADP) (MTHFD), EC 1.5.1.5
   5,10-Methylenetetrahydrofolate + NADP+ ⇌ 5,10-Methenyltetrahydrofolate + NADPH  (cytosol)
   Genes: H284_RS0115875 and H284_RS0115875
   Rhea 22815; KEGG R01220; MetaNetX MNXR101749

17. methylenetetrahydrofolate reductase NADPH2 (METFR), EC 1.5.1.20
   5-Methyltetrahydrofolate + NADP+ ⇌ 2 H+ + 5,10-Methylenetetrahydrofolate + NADPH  (cytosol)
   Genes: H284_RS0117985
   MetaNetX MNXR3645

18. GTP 7, 8-8, 9-Dihydrolase (r0120), EC 3.5.4.16
   GTP + H2O → Formamidopyrimidine nucleoside triphosphate  (cytosol)
   Genes: H284_RS0114470
   MetaNetX MNXR2834

19. Formamidopyrimidine Nucleoside Triphosphate 7, 8-8, 9-Dihydrolase (r0775), EC 3.5.4.16
   Formamidopyrimidine nucleoside triphosphate + H2O → 2,5-Diaminopyrimidine nucleoside triphosphate + Formate + H+  (cytosol)
   Genes: H284_RS0114470
   MetaNetX MNXR85297

20. GTP 7, 8-8, 9-Dihydrolase (r0777), EC 3.5.4.16
   2,5-Diaminopyrimidine nucleoside triphosphate → 2,5-Diamino-6-(5-triphosphoryl-3,4-trihydroxy-2-oxopentyl)- amino-4-oxopyrimidine  (cytosol)
   Genes: H284_RS0114470
   MetaNetX MNXR74388

21. 2-Amino-4-Hydroxy-6- (Erythro-1, 2, 3-Trihydroxypropyl) Dihydropteridine Triphosphate 7, 8-8, 9-Dihydrolase (r0708), EC 3.5.4.16
   7,8-dihydroneopterin 3-triphosphate(4-) + H2O → 2,5-Diamino-6-(5-triphosphoryl-3,4-trihydroxy-2-oxopentyl)- amino-4-oxopyrimidine  (cytosol)
   Genes: H284_RS0114470
   MetaNetX MNXR74304

Genes: H284_RS0101040, H284_RS0116805, H284_RS0110295, H284_RS0101035, H284_RS20565, H284_RS0113900, H284_RS0107760, H284_RS0100215, H284_RS0118560, H284_RS0110120, H284_RS0116480, H284_RS20055, H284_RS0116795, H284_RS0113980, H284_RS0106990, H284_RS0100520, H284_RS0109230, H284_RS0101480, H284_RS0114480, H284_RS0114475, H284_RS0116630, H284_RS0115785, H284_RS0114485, H284_RS0117985, H284_RS0115875, H284_RS0114470